4 hydroxyphenylacetate catabolism in Trichococcus ilyis
Subsystem of EMBL GEMs Trichococcus ilyis, a genome-scale metabolic model of Trichococcus ilyis. It holds 6 reactions and 1 gene.
The model file names no subsystems; reactions are grouped by the subsystem or pathway that their identifiers have in BiGG, VMH, KEGG or MetaCyc, so a group may be only a fragment of its pathway.

1. 4 hydroxyphenylacetate 3 monooxygenase FADH2, EC 1.14.14.9
   FADH2 + O2 + 4-Hydroxyphenylacetate => FAD + H2O + 3-4-Dihydroxyphenylacetate  (cytosol)

2. 3 4 dihydroxyphenylacetate 2 3 dioxygenase, EC 1.13.11.15
   O2 + 3-4-Dihydroxyphenylacetate => H+ + 2-Hydroxy-5-carboxymethylmuconate-Semialdehyde  (cytosol)

3. 4 carboxy 2 hydroxymuconate 6 semialdehyde dehydrogenase, EC 1.2.1.60
   H2O + NAD+ + 2-Hydroxy-5-carboxymethylmuconate-Semialdehyde => 2 H+ + NADH + 5-Carboxymethyl-2-hydroxymuconate  (cytosol)

4. 5 carboxy 2 oxohept 3 enedioate decarboxylation
   H+ + 5-Carboxy-2-oxohept-3-enedioate => CO2 + 2-Hydroxyhepta-2-4-dienedioate  (cytosol)
   Genes: WP_068622853.1

5. 2hh24dd hydratase
   H2O + 2-Hydroxyhepta-2-4-dienedioate => 4-Hydroxy-2-ketopimelate  (cytosol)

6. 4h2kpi Lyase, EC 4.1.2.52
   4-Hydroxy-2-ketopimelate => Pyruvate + Succinic semialdehyde  (cytosol)